Organism: Cajanus cajan
Source: PlantRegMap (part 2 of 2)
Method: promoter motif matches that lie in conserved elements or pass the FunTFBS conservation filter

Targets with a motif in a conserved element, continued:
C.cajan_11901, C.cajan_11910, C.cajan_11923, C.cajan_11930, C.cajan_11958, C.cajan_11961, C.cajan_11982, C.cajan_11983, C.cajan_12033, C.cajan_12034, C.cajan_12043, C.cajan_12054, C.cajan_12074, C.cajan_12082, C.cajan_12084, C.cajan_12103, C.cajan_12145, C.cajan_12177, C.cajan_12192, C.cajan_12235, C.cajan_12247, C.cajan_12270, C.cajan_12296, C.cajan_12298, C.cajan_12306,
C.cajan_12309, C.cajan_12328, C.cajan_12341, C.cajan_12391, C.cajan_12394, C.cajan_12396, C.cajan_12415, C.cajan_12418, C.cajan_12433, C.cajan_12443, C.cajan_12444, C.cajan_12495, C.cajan_12506, C.cajan_12509, C.cajan_12516, C.cajan_12532, C.cajan_12542, C.cajan_12544, C.cajan_12560, C.cajan_12566, C.cajan_12575, C.cajan_12585, C.cajan_12586, C.cajan_12587, C.cajan_12592,
C.cajan_12605, C.cajan_12625, C.cajan_12626, C.cajan_12681, C.cajan_12722, C.cajan_12745, C.cajan_12751, C.cajan_12760, C.cajan_12767, C.cajan_12801, C.cajan_12804, C.cajan_12811, C.cajan_12825, C.cajan_12881, C.cajan_12888, C.cajan_12889, C.cajan_12896, C.cajan_12898, C.cajan_12911, C.cajan_12914, C.cajan_12925, C.cajan_12927, C.cajan_12945, C.cajan_12952, C.cajan_12980,
C.cajan_12981, C.cajan_12991, C.cajan_12994, C.cajan_12995, C.cajan_13072, C.cajan_13095, C.cajan_13096, C.cajan_13114, C.cajan_13116, C.cajan_13129, C.cajan_13132, C.cajan_13133, C.cajan_13135, C.cajan_13163, C.cajan_13220, C.cajan_13260, C.cajan_13265, C.cajan_13311, C.cajan_13328, C.cajan_13356, C.cajan_13384, C.cajan_13433, C.cajan_13441, C.cajan_13465, C.cajan_13514,
C.cajan_13521, C.cajan_13526, C.cajan_13547, C.cajan_13565, C.cajan_13590, C.cajan_13611, C.cajan_13612, C.cajan_13632, C.cajan_13644, C.cajan_13649, C.cajan_13657, C.cajan_13674, C.cajan_13732, C.cajan_13762, C.cajan_13786, C.cajan_13788, C.cajan_13791, C.cajan_13798, C.cajan_13799, C.cajan_13807, C.cajan_13811, C.cajan_13818, C.cajan_13827, C.cajan_13857, C.cajan_13860,
C.cajan_13889, C.cajan_13940, C.cajan_13947, C.cajan_13952, C.cajan_13953, C.cajan_13987, C.cajan_13996, C.cajan_14014, C.cajan_14031, C.cajan_14036, C.cajan_14055, C.cajan_14062, C.cajan_14065, C.cajan_14066, C.cajan_14170, C.cajan_14214, C.cajan_14257, C.cajan_14267, C.cajan_14308, C.cajan_14309, C.cajan_14319, C.cajan_14375, C.cajan_14405, C.cajan_14414, C.cajan_14452,
C.cajan_14465, C.cajan_14621, C.cajan_14659, C.cajan_14668, C.cajan_14684, C.cajan_14723, C.cajan_14729, C.cajan_14777, C.cajan_14813, C.cajan_14869, C.cajan_14872, C.cajan_14898, C.cajan_14917, C.cajan_14932, C.cajan_14943, C.cajan_15034, C.cajan_15152, C.cajan_15175, C.cajan_15177, C.cajan_15180, C.cajan_15241, C.cajan_15345, C.cajan_15350, C.cajan_15420, C.cajan_15429,
C.cajan_15431, C.cajan_15434, C.cajan_15437, C.cajan_15457, C.cajan_15500, C.cajan_15501, C.cajan_15510, C.cajan_15541, C.cajan_15564, C.cajan_15583, C.cajan_15588, C.cajan_15632, C.cajan_15638, C.cajan_15651, C.cajan_15661, C.cajan_15693, C.cajan_15697, C.cajan_15698, C.cajan_15706, C.cajan_15725, C.cajan_15760, C.cajan_15764, C.cajan_15839, C.cajan_15861, C.cajan_15886,
C.cajan_15927, C.cajan_15929, C.cajan_15946, C.cajan_15957, C.cajan_15977, C.cajan_15980, C.cajan_15998, C.cajan_16001, C.cajan_16049, C.cajan_16056, C.cajan_16084, C.cajan_16193, C.cajan_16238, C.cajan_16244, C.cajan_16255, C.cajan_16278, C.cajan_16300, C.cajan_16301, C.cajan_16338, C.cajan_16394, C.cajan_16396, C.cajan_16467, C.cajan_16491, C.cajan_16498, C.cajan_16499,
C.cajan_16546, C.cajan_16548, C.cajan_16551, C.cajan_16557, C.cajan_16566, C.cajan_16568, C.cajan_16601, C.cajan_16604, C.cajan_16612, C.cajan_16623, C.cajan_16635, C.cajan_16719, C.cajan_16722, C.cajan_16745, C.cajan_16750, C.cajan_16751, C.cajan_16818, C.cajan_16822, C.cajan_16826, C.cajan_16833, C.cajan_16840, C.cajan_16845, C.cajan_16866, C.cajan_16877, C.cajan_16880,
C.cajan_16936, C.cajan_16952, C.cajan_16959, C.cajan_16962, C.cajan_16988, C.cajan_16994, C.cajan_17001, C.cajan_17017, C.cajan_17041, C.cajan_17044, C.cajan_17068, C.cajan_17071, C.cajan_17074, C.cajan_17093, C.cajan_17132, C.cajan_17148, C.cajan_17160, C.cajan_17189, C.cajan_17192, C.cajan_17193, C.cajan_17204, C.cajan_17206, C.cajan_17209, C.cajan_17234, C.cajan_17239,
C.cajan_17247, C.cajan_17262, C.cajan_17275, C.cajan_17276, C.cajan_17290, C.cajan_17304, C.cajan_17385, C.cajan_17425, C.cajan_17426, C.cajan_17548, C.cajan_17576, C.cajan_17584, C.cajan_17608, C.cajan_17609, C.cajan_17610, C.cajan_17657, C.cajan_17666, C.cajan_17672, C.cajan_17695, C.cajan_17698, C.cajan_17703, C.cajan_17742, C.cajan_17768, C.cajan_17780, C.cajan_17812,
C.cajan_17841, C.cajan_17842, C.cajan_17857, C.cajan_17890, C.cajan_17900, C.cajan_17903, C.cajan_17909, C.cajan_17917, C.cajan_17992, C.cajan_18007, C.cajan_18008, C.cajan_18031, C.cajan_18044, C.cajan_18084, C.cajan_18140, C.cajan_18153, C.cajan_18183, C.cajan_18189, C.cajan_18192, C.cajan_18193, C.cajan_18202, C.cajan_18215, C.cajan_18216, C.cajan_18236, C.cajan_18240,
C.cajan_18276, C.cajan_18306, C.cajan_18309, C.cajan_18331, C.cajan_18429, C.cajan_18434, C.cajan_18446, C.cajan_18461, C.cajan_18475, C.cajan_18476, C.cajan_18522, C.cajan_18524, C.cajan_18558, C.cajan_18578, C.cajan_18602, C.cajan_18605, C.cajan_18615, C.cajan_18620, C.cajan_18627, C.cajan_18667, C.cajan_18681, C.cajan_18686, C.cajan_18700, C.cajan_18707, C.cajan_18748,
C.cajan_18754, C.cajan_18812, C.cajan_18824, C.cajan_18836, C.cajan_18847, C.cajan_18851, C.cajan_18880, C.cajan_18906, C.cajan_18920, C.cajan_18945, C.cajan_18986, C.cajan_18996, C.cajan_18998, C.cajan_19005, C.cajan_19047, C.cajan_19065, C.cajan_19070, C.cajan_19073, C.cajan_19085, C.cajan_19095, C.cajan_19117, C.cajan_19119, C.cajan_19148, C.cajan_19164, C.cajan_19165,
C.cajan_19191, C.cajan_19228, C.cajan_19242, C.cajan_19284, C.cajan_19298, C.cajan_19311, C.cajan_19317, C.cajan_19323, C.cajan_19343, C.cajan_19368, C.cajan_19372, C.cajan_19387, C.cajan_19388, C.cajan_19400, C.cajan_19418, C.cajan_19451, C.cajan_19465, C.cajan_19477, C.cajan_19478, C.cajan_19490, C.cajan_19497, C.cajan_19502, C.cajan_19507, C.cajan_19515, C.cajan_19562,
C.cajan_19563, C.cajan_19575, C.cajan_19585, C.cajan_19587, C.cajan_19602, C.cajan_19605, C.cajan_19625, C.cajan_19684, C.cajan_19699, C.cajan_19701, C.cajan_19729, C.cajan_19743, C.cajan_19746, C.cajan_19753, C.cajan_19755, C.cajan_19761, C.cajan_19762, C.cajan_19789, C.cajan_19790, C.cajan_19797, C.cajan_19831, C.cajan_19837, C.cajan_19849, C.cajan_19859, C.cajan_19883,
C.cajan_19892, C.cajan_19958, C.cajan_19968, C.cajan_19980, C.cajan_19989, C.cajan_19993, C.cajan_20004, C.cajan_20071, C.cajan_20104, C.cajan_20108, C.cajan_20117, C.cajan_20132, C.cajan_20133, C.cajan_20143, C.cajan_20144, C.cajan_20164, C.cajan_20168, C.cajan_20288, C.cajan_20342, C.cajan_20353, C.cajan_20355, C.cajan_20356, C.cajan_20398, C.cajan_20446, C.cajan_20453,
C.cajan_20477, C.cajan_20491, C.cajan_20513, C.cajan_20554, C.cajan_20562, C.cajan_20570, C.cajan_20578, C.cajan_20601, C.cajan_20606, C.cajan_20664, C.cajan_20690, C.cajan_20730, C.cajan_20739, C.cajan_20776, C.cajan_20789, C.cajan_20791, C.cajan_20792, C.cajan_20796, C.cajan_20820, C.cajan_20821, C.cajan_20823, C.cajan_20868, C.cajan_20869, C.cajan_20878, C.cajan_20904,
C.cajan_20905, C.cajan_20919, C.cajan_20931, C.cajan_20954, C.cajan_20966, C.cajan_20999, C.cajan_21002, C.cajan_21007, C.cajan_21016, C.cajan_21043, C.cajan_21068, C.cajan_21070, C.cajan_21108, C.cajan_21121, C.cajan_21156, C.cajan_21158, C.cajan_21164, C.cajan_21168, C.cajan_21184, C.cajan_21190, C.cajan_21202, C.cajan_21223, C.cajan_21230, C.cajan_21246, C.cajan_21261,
C.cajan_21279, C.cajan_21307, C.cajan_21311, C.cajan_21316, C.cajan_21323, C.cajan_21342, C.cajan_21348, C.cajan_21366, C.cajan_21368, C.cajan_21396, C.cajan_21424, C.cajan_21436, C.cajan_21439, C.cajan_21469, C.cajan_21470, C.cajan_21506, C.cajan_21532, C.cajan_21553, C.cajan_21567, C.cajan_21569, C.cajan_21571, C.cajan_21594, C.cajan_21624, C.cajan_21626, C.cajan_21642,
C.cajan_21656, C.cajan_21670, C.cajan_21696, C.cajan_21697, C.cajan_21698, C.cajan_21705, C.cajan_21707, C.cajan_21710, C.cajan_21724, C.cajan_21744, C.cajan_21746, C.cajan_21761, C.cajan_21767, C.cajan_21776, C.cajan_21788, C.cajan_21797, C.cajan_21798, C.cajan_21803, C.cajan_21820, C.cajan_21824, C.cajan_21847, C.cajan_21858, C.cajan_21860, C.cajan_21874, C.cajan_21926,
C.cajan_21943, C.cajan_21944, C.cajan_21977, C.cajan_22028, C.cajan_22146, C.cajan_22148, C.cajan_22149, C.cajan_22276, C.cajan_22308, C.cajan_22402, C.cajan_22409, C.cajan_22412, C.cajan_22430, C.cajan_22453, C.cajan_22486, C.cajan_22487, C.cajan_22489, C.cajan_22495, C.cajan_22510, C.cajan_22522, C.cajan_22525, C.cajan_22545, C.cajan_22554, C.cajan_22557, C.cajan_22564,
C.cajan_22589, C.cajan_22656, C.cajan_22673, C.cajan_22701, C.cajan_22702, C.cajan_22750, C.cajan_22775, C.cajan_22782, C.cajan_22784, C.cajan_22788, C.cajan_22817, C.cajan_22833, C.cajan_22842, C.cajan_22872, C.cajan_22883, C.cajan_22888, C.cajan_22895, C.cajan_22903, C.cajan_22938, C.cajan_22959, C.cajan_22976, C.cajan_22978, C.cajan_22994, C.cajan_23039, C.cajan_23104,
C.cajan_23118, C.cajan_23136, C.cajan_23146, C.cajan_23154, C.cajan_23159, C.cajan_23174, C.cajan_23256, C.cajan_23261, C.cajan_23266, C.cajan_23296, C.cajan_23307, C.cajan_23317, C.cajan_23322, C.cajan_23386, C.cajan_23397, C.cajan_23420, C.cajan_23427, C.cajan_23437, C.cajan_23439, C.cajan_23440, C.cajan_23453, C.cajan_23464, C.cajan_23486, C.cajan_23506, C.cajan_23519,
C.cajan_23521, C.cajan_23522, C.cajan_23536, C.cajan_23545, C.cajan_23560, C.cajan_23587, C.cajan_23591, C.cajan_23661, C.cajan_23696, C.cajan_23762, C.cajan_23766, C.cajan_23783, C.cajan_23788, C.cajan_23789, C.cajan_23800, C.cajan_23876, C.cajan_23877, C.cajan_23882, C.cajan_23885, C.cajan_23917, C.cajan_23919, C.cajan_23930, C.cajan_23938, C.cajan_23940, C.cajan_23949,
C.cajan_23964, C.cajan_23972, C.cajan_23975, C.cajan_23985, C.cajan_23990, C.cajan_24012, C.cajan_24021, C.cajan_24062, C.cajan_24070, C.cajan_24082, C.cajan_24087, C.cajan_24112, C.cajan_24134, C.cajan_24194, C.cajan_24254, C.cajan_24266, C.cajan_24294, C.cajan_24313, C.cajan_24391, C.cajan_24466, C.cajan_24474, C.cajan_24475, C.cajan_24531, C.cajan_24550, C.cajan_24551,
C.cajan_24619, C.cajan_24622, C.cajan_24652, C.cajan_24653, C.cajan_24666, C.cajan_24681, C.cajan_24687, C.cajan_24689, C.cajan_24732, C.cajan_24735, C.cajan_24742, C.cajan_24776, C.cajan_24783, C.cajan_24787, C.cajan_24815, C.cajan_24832, C.cajan_24869, C.cajan_24880, C.cajan_24896, C.cajan_24979, C.cajan_24988, C.cajan_24989, C.cajan_25002, C.cajan_25017, C.cajan_25067,
C.cajan_25089, C.cajan_25131, C.cajan_25132, C.cajan_25146, C.cajan_25210, C.cajan_25211, C.cajan_25242, C.cajan_25248, C.cajan_25249, C.cajan_25258, C.cajan_25359, C.cajan_25404, C.cajan_25408, C.cajan_25426, C.cajan_25433, C.cajan_25450, C.cajan_25483, C.cajan_25488, C.cajan_25489, C.cajan_25502, C.cajan_25509, C.cajan_25516, C.cajan_25527, C.cajan_25549, C.cajan_25555,
C.cajan_25560, C.cajan_25588, C.cajan_25592, C.cajan_25595, C.cajan_25604, C.cajan_25608, C.cajan_25631, C.cajan_25645, C.cajan_25651, C.cajan_25728, C.cajan_25729, C.cajan_25731, C.cajan_25758, C.cajan_25760, C.cajan_25793, C.cajan_25794, C.cajan_25827, C.cajan_25837, C.cajan_25839, C.cajan_25843, C.cajan_25848, C.cajan_25851, C.cajan_25863, C.cajan_25868, C.cajan_25872,
C.cajan_25876, C.cajan_25881, C.cajan_25902, C.cajan_25904, C.cajan_25958, C.cajan_25969, C.cajan_25995, C.cajan_26001, C.cajan_26009, C.cajan_26016, C.cajan_26019, C.cajan_26030, C.cajan_26046, C.cajan_26077, C.cajan_26092, C.cajan_26134, C.cajan_26145, C.cajan_26163, C.cajan_26165, C.cajan_26186, C.cajan_26196, C.cajan_26201, C.cajan_26237, C.cajan_26241, C.cajan_26245,
C.cajan_26248, C.cajan_26249, C.cajan_26252, C.cajan_26265, C.cajan_26274, C.cajan_26285, C.cajan_26288, C.cajan_26320, C.cajan_26347, C.cajan_26371, C.cajan_26381, C.cajan_26439, C.cajan_26463, C.cajan_26511, C.cajan_26518, C.cajan_26551, C.cajan_26556, C.cajan_26561, C.cajan_26574, C.cajan_26579, C.cajan_26591, C.cajan_26647, C.cajan_26656, C.cajan_26672, C.cajan_26753,
C.cajan_26773, C.cajan_26779, C.cajan_26823, C.cajan_26828, C.cajan_26842, C.cajan_26850, C.cajan_26922, C.cajan_26924, C.cajan_26925, C.cajan_26929, C.cajan_26939, C.cajan_26948, C.cajan_26951, C.cajan_26959, C.cajan_26971, C.cajan_26972, C.cajan_27015, C.cajan_27023, C.cajan_27057, C.cajan_27085, C.cajan_27111, C.cajan_27116, C.cajan_27122, C.cajan_27151, C.cajan_27154,
C.cajan_27155, C.cajan_27172, C.cajan_27178, C.cajan_27181, C.cajan_27192, C.cajan_27193, C.cajan_27196, C.cajan_27224, C.cajan_27237, C.cajan_27249, C.cajan_27260, C.cajan_27262, C.cajan_27263, C.cajan_27266, C.cajan_27281, C.cajan_27298, C.cajan_27329, C.cajan_27448, C.cajan_27470, C.cajan_27476, C.cajan_27498, C.cajan_27522, C.cajan_27527, C.cajan_27556, C.cajan_27616,
C.cajan_27629, C.cajan_27632, C.cajan_27645, C.cajan_27647, C.cajan_27675, C.cajan_27692, C.cajan_27694, C.cajan_27700, C.cajan_27719, C.cajan_27767, C.cajan_27790, C.cajan_27875, C.cajan_27880, C.cajan_27898, C.cajan_27922, C.cajan_27937, C.cajan_27950, C.cajan_27958, C.cajan_27967, C.cajan_27988, C.cajan_27993, C.cajan_27995, C.cajan_28031, C.cajan_28057, C.cajan_28082,
C.cajan_28085, C.cajan_28115, C.cajan_28158, C.cajan_28213, C.cajan_28228, C.cajan_28248, C.cajan_28286, C.cajan_28292, C.cajan_28297, C.cajan_28305, C.cajan_28311, C.cajan_28336, C.cajan_28342, C.cajan_28385, C.cajan_28404, C.cajan_28474, C.cajan_28478, C.cajan_28495, C.cajan_28511, C.cajan_28543, C.cajan_28560, C.cajan_28598, C.cajan_28602, C.cajan_28614, C.cajan_28635,
C.cajan_28641, C.cajan_28675, C.cajan_28731, C.cajan_28779, C.cajan_28799, C.cajan_28809, C.cajan_28820, C.cajan_28843, C.cajan_28845, C.cajan_28871, C.cajan_28918, C.cajan_28990, C.cajan_29016, C.cajan_29022, C.cajan_29037, C.cajan_29084, C.cajan_29100, C.cajan_29117, C.cajan_29121, C.cajan_29124, C.cajan_29125, C.cajan_29146, C.cajan_29150, C.cajan_29154, C.cajan_29168,
C.cajan_29194, C.cajan_29198, C.cajan_29201, C.cajan_29204, C.cajan_29207, C.cajan_29208, C.cajan_29255, C.cajan_29256, C.cajan_29270, C.cajan_29278, C.cajan_29308, C.cajan_29356, C.cajan_29414, C.cajan_29417, C.cajan_29450, C.cajan_29488, C.cajan_29496, C.cajan_29501, C.cajan_29506, C.cajan_29525, C.cajan_29533, C.cajan_29542, C.cajan_29543, C.cajan_29547, C.cajan_29557,
C.cajan_29559, C.cajan_29561, C.cajan_29586, C.cajan_29674, C.cajan_29701, C.cajan_29714, C.cajan_29732, C.cajan_29738, C.cajan_29771, C.cajan_29776, C.cajan_29784, C.cajan_29794, C.cajan_29809, C.cajan_29851, C.cajan_29855, C.cajan_29862, C.cajan_29864, C.cajan_29901, C.cajan_29902, C.cajan_29906, C.cajan_29912, C.cajan_29948, C.cajan_29951, C.cajan_30053, C.cajan_30064,
C.cajan_30070, C.cajan_30071, C.cajan_30072, C.cajan_30078, C.cajan_30079, C.cajan_30080, C.cajan_30087, C.cajan_30093, C.cajan_30174, C.cajan_30187, C.cajan_30203, C.cajan_30220, C.cajan_30244, C.cajan_30261, C.cajan_30267, C.cajan_30368, C.cajan_30378, C.cajan_30396, C.cajan_30418, C.cajan_30420, C.cajan_30481, C.cajan_30484, C.cajan_30524, C.cajan_30597, C.cajan_30612,
C.cajan_30614, C.cajan_30662, C.cajan_30673, C.cajan_30709, C.cajan_30742, C.cajan_30743, C.cajan_30745, C.cajan_30747, C.cajan_30778, C.cajan_30785, C.cajan_30812, C.cajan_30818, C.cajan_30927, C.cajan_31002, C.cajan_31003, C.cajan_31023, C.cajan_31042, C.cajan_31046, C.cajan_31051, C.cajan_31075, C.cajan_31078, C.cajan_31099, C.cajan_31137, C.cajan_31147, C.cajan_31176,
C.cajan_31193, C.cajan_31201, C.cajan_31205, C.cajan_31228, C.cajan_31247, C.cajan_31287, C.cajan_31291, C.cajan_31305, C.cajan_31348, C.cajan_31366, C.cajan_31383, C.cajan_31384, C.cajan_31389, C.cajan_31404, C.cajan_31405, C.cajan_31496, C.cajan_31504, C.cajan_31614, C.cajan_31618, C.cajan_31619, C.cajan_31641, C.cajan_31654, C.cajan_31661, C.cajan_31666, C.cajan_31706,
C.cajan_31728, C.cajan_31734, C.cajan_31739, C.cajan_31758, C.cajan_31778, C.cajan_31806, C.cajan_31815, C.cajan_31828, C.cajan_31832, C.cajan_31878, C.cajan_31885, C.cajan_31886, C.cajan_31900, C.cajan_31955, C.cajan_31965, C.cajan_31975, C.cajan_31990, C.cajan_32089, C.cajan_32097, C.cajan_32098, C.cajan_32101, C.cajan_32108, C.cajan_32115, C.cajan_32123, C.cajan_32156,
C.cajan_32168, C.cajan_32173, C.cajan_32222, C.cajan_32232, C.cajan_32237, C.cajan_32264, C.cajan_32270, C.cajan_32299, C.cajan_32302, C.cajan_32307, C.cajan_32356, C.cajan_32387, C.cajan_32501, C.cajan_32509, C.cajan_32511, C.cajan_32539, C.cajan_32581, C.cajan_32590, C.cajan_32601, C.cajan_32637, C.cajan_32639, C.cajan_32656, C.cajan_32687, C.cajan_32765, C.cajan_32771,
C.cajan_32774, C.cajan_32824, C.cajan_32840, C.cajan_32894, C.cajan_32902, C.cajan_32961, C.cajan_32963, C.cajan_32966, C.cajan_32987, C.cajan_33045, C.cajan_33053, C.cajan_33080, C.cajan_33092, C.cajan_33114, C.cajan_33118, C.cajan_33119, C.cajan_33160, C.cajan_33162, C.cajan_33245, C.cajan_33255, C.cajan_33258, C.cajan_33260, C.cajan_33267, C.cajan_33324, C.cajan_33325,
C.cajan_33337, C.cajan_33369, C.cajan_33424, C.cajan_33491, C.cajan_33534, C.cajan_33540, C.cajan_33547, C.cajan_33561, C.cajan_33563, C.cajan_33582, C.cajan_33593, C.cajan_33600, C.cajan_33613, C.cajan_33614, C.cajan_33626, C.cajan_33633, C.cajan_33737, C.cajan_33738, C.cajan_33753, C.cajan_33773, C.cajan_33820, C.cajan_33868, C.cajan_33869, C.cajan_33933, C.cajan_33941,
C.cajan_34000, C.cajan_34019, C.cajan_34027, C.cajan_34032, C.cajan_34042, C.cajan_34047, C.cajan_34051, C.cajan_34056, C.cajan_34068, C.cajan_34080, C.cajan_34102, C.cajan_34113, C.cajan_34127, C.cajan_34146, C.cajan_34153, C.cajan_34177, C.cajan_34194, C.cajan_34195, C.cajan_34204, C.cajan_34208, C.cajan_34215, C.cajan_34280, C.cajan_34346, C.cajan_34413, C.cajan_34421,
C.cajan_34527, C.cajan_34531, C.cajan_34563, C.cajan_34564, C.cajan_34565, C.cajan_34582, C.cajan_34662, C.cajan_34704, C.cajan_34791, C.cajan_34798, C.cajan_34815, C.cajan_34833, C.cajan_34844, C.cajan_34849, C.cajan_34868, C.cajan_34904, C.cajan_34911, C.cajan_34919, C.cajan_34937, C.cajan_35001, C.cajan_35013, C.cajan_35046, C.cajan_35108, C.cajan_35111, C.cajan_35112,
C.cajan_35148, C.cajan_35152, C.cajan_35185, C.cajan_35195, C.cajan_35218, C.cajan_35224, C.cajan_35231, C.cajan_35236, C.cajan_35240, C.cajan_35242, C.cajan_35255, C.cajan_35274, C.cajan_35341, C.cajan_35349, C.cajan_35355, C.cajan_35358, C.cajan_35372, C.cajan_35407, C.cajan_35408, C.cajan_35410, C.cajan_35411, C.cajan_35439, C.cajan_35450, C.cajan_35454, C.cajan_35459,
C.cajan_35461, C.cajan_35510, C.cajan_35546, C.cajan_35547, C.cajan_35548, C.cajan_35621, C.cajan_35667, C.cajan_35690, C.cajan_35697, C.cajan_35706, C.cajan_35720, C.cajan_35742, C.cajan_35775, C.cajan_35778, C.cajan_35847, C.cajan_35881, C.cajan_35979, C.cajan_36019, C.cajan_36025, C.cajan_36033, C.cajan_36052, C.cajan_36068, C.cajan_36091, C.cajan_36141, C.cajan_36154,
C.cajan_36182, C.cajan_36191, C.cajan_36226, C.cajan_36231, C.cajan_36259, C.cajan_36303, C.cajan_36309, C.cajan_36319, C.cajan_36380, C.cajan_36409, C.cajan_36473, C.cajan_36494, C.cajan_36559, C.cajan_36560, C.cajan_36575, C.cajan_36593, C.cajan_36596, C.cajan_36626, C.cajan_36628, C.cajan_36649, C.cajan_36650, C.cajan_36656, C.cajan_36712, C.cajan_36755, C.cajan_36756,
C.cajan_36759, C.cajan_36788, C.cajan_36826, C.cajan_36842, C.cajan_36846, C.cajan_36902, C.cajan_36955, C.cajan_36956, C.cajan_36960, C.cajan_36983, C.cajan_37007, C.cajan_37019, C.cajan_37033, C.cajan_37073, C.cajan_37141, C.cajan_37142, C.cajan_37170, C.cajan_37172, C.cajan_37173, C.cajan_37174, C.cajan_37180, C.cajan_37258, C.cajan_37294, C.cajan_37308, C.cajan_37316,
C.cajan_37320, C.cajan_37321, C.cajan_37345, C.cajan_37347, C.cajan_37357, C.cajan_37362, C.cajan_37376, C.cajan_37489, C.cajan_37496, C.cajan_37529, C.cajan_37575, C.cajan_37709, C.cajan_37712, C.cajan_37717, C.cajan_37725, C.cajan_37747, C.cajan_37776, C.cajan_37787, C.cajan_37794, C.cajan_37843, C.cajan_37854, C.cajan_37909, C.cajan_37911, C.cajan_37913, C.cajan_37923,
C.cajan_37965, C.cajan_37971, C.cajan_38026, C.cajan_38027, C.cajan_38029, C.cajan_38043, C.cajan_38079, C.cajan_38146, C.cajan_38189, C.cajan_38207, C.cajan_38211, C.cajan_38213, C.cajan_38227, C.cajan_38229, C.cajan_38240, C.cajan_38279, C.cajan_38292, C.cajan_38305, C.cajan_38317, C.cajan_38351, C.cajan_38398, C.cajan_38403, C.cajan_38418, C.cajan_38423, C.cajan_38450,
C.cajan_38504, C.cajan_38534, C.cajan_38537, C.cajan_38551, C.cajan_38595, C.cajan_38623, C.cajan_38693, C.cajan_38698, C.cajan_38702, C.cajan_38725, C.cajan_38726, C.cajan_38750, C.cajan_38865, C.cajan_38884, C.cajan_38903, C.cajan_38932, C.cajan_38991, C.cajan_38998, C.cajan_39008, C.cajan_39014, C.cajan_39017, C.cajan_39023, C.cajan_39028, C.cajan_39047, C.cajan_39049,
C.cajan_39138, C.cajan_39149, C.cajan_39150, C.cajan_39157, C.cajan_39165, C.cajan_39186, C.cajan_39337, C.cajan_39338, C.cajan_39355, C.cajan_39405, C.cajan_39406, C.cajan_39447, C.cajan_39475, C.cajan_39518, C.cajan_39626, C.cajan_39635, C.cajan_39663, C.cajan_39680, C.cajan_39686, C.cajan_39705, C.cajan_39712, C.cajan_39723, C.cajan_39724, C.cajan_39730, C.cajan_39732,
C.cajan_39744, C.cajan_39762, C.cajan_39858, C.cajan_39866, C.cajan_39955, C.cajan_39984, C.cajan_39992, C.cajan_39996, C.cajan_40010, C.cajan_40011, C.cajan_40019, C.cajan_40030, C.cajan_40068, C.cajan_40101, C.cajan_40123, C.cajan_40139, C.cajan_40229, C.cajan_40252, C.cajan_40261, C.cajan_40300, C.cajan_40399, C.cajan_40451, C.cajan_40496, C.cajan_40547, C.cajan_40586,
C.cajan_40627, C.cajan_40631, C.cajan_40694, C.cajan_40706, C.cajan_40748, C.cajan_40785, C.cajan_40843, C.cajan_40851, C.cajan_40868, C.cajan_40895, C.cajan_40897, C.cajan_40907, C.cajan_40928, C.cajan_40937, C.cajan_40965, C.cajan_40974, C.cajan_40994, C.cajan_41044, C.cajan_41045, C.cajan_41080, C.cajan_41100, C.cajan_41107, C.cajan_41119, C.cajan_41155, C.cajan_41160,
C.cajan_41187, C.cajan_41188, C.cajan_41234, C.cajan_41269, C.cajan_41287, C.cajan_41383, C.cajan_41392, C.cajan_41449, C.cajan_41467, C.cajan_41519, C.cajan_41577, C.cajan_41604, C.cajan_41755, C.cajan_41793, C.cajan_41798, C.cajan_41841, C.cajan_41891, C.cajan_42041, C.cajan_42044, C.cajan_42169, C.cajan_42241, C.cajan_42242, C.cajan_42353, C.cajan_42441, C.cajan_42467,
C.cajan_42546, C.cajan_42562, C.cajan_42611, C.cajan_42617, C.cajan_42637, C.cajan_42638, C.cajan_42665, C.cajan_42713, C.cajan_42718, C.cajan_42727, C.cajan_42754, C.cajan_42911, C.cajan_42914, C.cajan_42933, C.cajan_42955, C.cajan_42958, C.cajan_43040, C.cajan_43074, C.cajan_43096, C.cajan_43097, C.cajan_43150, C.cajan_43212, C.cajan_43215, C.cajan_43297, C.cajan_43326,
C.cajan_43328, C.cajan_43341, C.cajan_43373, C.cajan_43444, C.cajan_43592, C.cajan_43610, C.cajan_43701, C.cajan_43756, C.cajan_43758, C.cajan_43818, C.cajan_43854, C.cajan_43887, C.cajan_43894, C.cajan_43923, C.cajan_43932, C.cajan_43983, C.cajan_43991, C.cajan_44163, C.cajan_44164, C.cajan_44198, C.cajan_44313, C.cajan_44320, C.cajan_44357, C.cajan_44418, C.cajan_44443,
C.cajan_44470, C.cajan_44487, C.cajan_44488, C.cajan_44494, C.cajan_44520, C.cajan_44525, C.cajan_44547, C.cajan_44560, C.cajan_44574, C.cajan_44599, C.cajan_44606, C.cajan_44611, C.cajan_44643, C.cajan_44772, C.cajan_44780, C.cajan_44802, C.cajan_44856, C.cajan_45002, C.cajan_45062, C.cajan_45063, C.cajan_45207, C.cajan_45211, C.cajan_45222, C.cajan_45332, C.cajan_45401,
C.cajan_45427, C.cajan_45459, C.cajan_45543, C.cajan_45571, C.cajan_45642, C.cajan_45726, C.cajan_45794, C.cajan_45801, C.cajan_45835, C.cajan_45880, C.cajan_45955, C.cajan_45968, C.cajan_45987, C.cajan_46025, C.cajan_46073, C.cajan_46091, C.cajan_46092, C.cajan_46126, C.cajan_46132, C.cajan_46138, C.cajan_46227, C.cajan_46251, C.cajan_46260, C.cajan_46296, C.cajan_46355,
C.cajan_46379, C.cajan_46413, C.cajan_46509, C.cajan_46520, C.cajan_46577, C.cajan_46603, C.cajan_46605, C.cajan_46627, C.cajan_46630, C.cajan_47004, C.cajan_47218, C.cajan_47313, C.cajan_47490, C.cajan_47530, C.cajan_47721, C.cajan_47741, C.cajan_47792, C.cajan_47922, C.cajan_48074, C.cajan_48183, C.cajan_48189, C.cajan_48222, C.cajan_48342, C.cajan_48553

Regulon: C.cajan_33991 targets
